A KEGG organism pathway
Organism: Trichechus manatus latirostris (Florida manatee) (Eukaryotes > Animals > Mammals > other Eutheria)
Projected from a reference pathway through KEGG orthologs, so not all of it need apply to this organism.

## Interactions and regulation (reference wiring, genes placed by orthology)
* Estradiol-17beta binds the complex of NCOA1/NCOA3 + FOS/JUN/SP1 + ESR1/ESR2.
* ESR1/ESR2 induces expression of CCND1 and MYC.
* Estradiol-17beta binds ESR1/ESR2.
* Progesterone binds PGR.
* Estradiol-17beta binds the complex of NCOA1/NCOA3 + ESR1/ESR2.
* Progesterone binds the complex of PGR + NCOA1/NCOA3.
* FGF1 group (FGF1, FGF2, FGF8, FGF18, FGF9, FGF20, FGF7, FGF16, FGF17, FGF10, FGF3, FGF6, FGF22, FGF5, FGF19, FGF21, FGF23) activates FGFR1.
* FGFR1 activates SHC1 group (SHC1, SHC2, SHC3, SHC4) and PIK3CB group (PIK3CB, PIK3CA, PIK3CD, PIK3R3, PIK3R2, PIK3R1).
* SHC1 group activates GRB2.
* GRB2 activates SOS1/SOS2.
* SOS1/SOS2 activates HRAS/KRAS/NRAS.
* HRAS/KRAS/NRAS activates ARAF/BRAF/RAF1.
* ARAF/BRAF/RAF1 activates MAP2K1/MAP2K2 by phosphorylation.
* MAP2K1/MAP2K2 activates MAPK3/MAPK1 by phosphorylation.
* PIK3CB group activates Phosphatidylinositol-3,4,5-trisphosphate.
* Phosphatidylinositol-3,4,5-trisphosphate activates AKT1/AKT2/AKT3.
* AKT1/AKT2/AKT3 indirectly activates MTOR.
* MTOR activates RPS6KB2/RPS6KB1.
* ERBB2 activates SHC1 group and PIK3CB group.
* PTEN inhibits Phosphatidylinositol-3,4,5-trisphosphate by dephosphorylation.
* PGR induces expression of WNT1/WNT4 and TNFSF11.
* IGF1 activates 101355333 [IGF1R].
* 101355333 [IGF1R] activates SHC1 group and PIK3CB group.
* EGF activates EGFR.
* EGFR activates SHC1 group and PIK3CB group.
* TP53 has lost its interaction with CDKN1A, GADD45A/GADD45G/GADD45B, BAX, BAK1, DDB2 and POLK.
* The complex of CDK4 + CCND1 phosphorylates RB1.
* RB1 dissociates from E2F1/E2F2/E2F3.
* JAG1/JAG2 activates NOTCH1 group (NOTCH1, NOTCH2, NOTCH3, NOTCH4).
* NOTCH1 group induces expression of ERBB2, HES1/HES5, HEY1/HEYL/HEY2 and FLT4.
* HES1/HES5 induces expression of CCND1, CDKN1A, MYC, NFKB2 and ERBB2.
* HEY1/HEYL/HEY2 induces expression of CCND1, CDKN1A, MYC, NFKB2 and ERBB2.
* KIT activates SHC1 group and PIK3CB group.
* DLL1/DLL4/DLL3 activates NOTCH1 group.
* WNT2 group (WNT2, WNT2B, WNT3A, WNT3, WNT4, WNT5A, WNT5B, WNT6, WNT7A, WNT7B, WNT8B, WNT8A, WNT9A, WNT9B, WNT10A, WNT10B, WNT11, WNT16, WNT1) activates the complex of LRP5/LRP6 + FZD1 group (FZD1, FZD7, FZD2, FZD3, FZD4, FZD8, FZD5, FZD6, FZD10, FZD9).
* FZD1 group activates DVL3/DVL2/DVL1.
* DVL3/DVL2/DVL1 inhibits GSK3B.
* GSK3B inhibits CTNNB1 by phosphorylation.
* GSK3B binds AXIN1/AXIN2.
* AXIN1/AXIN2 binds APC2/APC.
* CTNNB1 binds CSNK1A1.
* CTNNB1 activates TCF7 group (TCF7, TCF7L1, TCF7L2, LEF1).
* TCF7 group induces expression of MYC and CCND1.
* FRAT1/FRAT2 binds DVL3/DVL2/DVL1.

## Genes
* ESR1 (101351018): estrogen receptor [K08550]
* ESR2 (101351029): estrogen receptor beta [K08551]
* NCOA1 (101348769): nuclear receptor coactivator 1 isoform X2 [K09101; EC 2.3.1.48]
* NCOA3 (101346625): nuclear receptor coactivator 3 [K11256; EC 2.3.1.48]
* FOS (101357016): proto-oncogene c-Fos [K04379]
* JUN (101361653): transcription factor AP-1 [K04448]
* SP1 (101349790): transcription factor Sp1 [K04684]
* CCND1 (101359745): G1/S-specific cyclin-D1 [K04503]
* MYC (101349786): myc proto-oncogene protein [K04377]
* PGR (101344739): progesterone receptor isoform X1 [K08556]
* WNT1 (101352160): proto-oncogene Wnt-1 [K03209]
* WNT4 (101361433): LOW QUALITY PROTEIN: protein Wnt-4 [K00408]
* TNFSF11 (101342165): tumor necrosis factor ligand superfamily member 11 [K05473]
* ERBB2 (101354844): receptor tyrosine-protein kinase erbB-2 [K05083; EC 2.7.10.1]
* FGF1 (101359380): fibroblast growth factor 1 isoform X1 [K18496]
* FGF2 (101342442): LOW QUALITY PROTEIN: fibroblast growth factor 2 [K18497]
* FGF8 (101347308): fibroblast growth factor 8 isoform X3 [K04358]
* FGF18 (101361747): fibroblast growth factor 18 [K04358]
* FGF9 (101360972): fibroblast growth factor 9 [K04358]
* FGF20 (101344975): fibroblast growth factor 20 [K04358]
* FGF7 (101357665): fibroblast growth factor 7 [K04358]
* FGF16 (101348610): fibroblast growth factor 16 [K04358]
* FGF17 (101356322): fibroblast growth factor 17 isoform X1 [K04358]
* FGF10 (101356591): fibroblast growth factor 10 [K04358]
* FGF3 (101353258): fibroblast growth factor 3 [K04358]
* FGF6 (101350986): fibroblast growth factor 6 [K04358]
* FGF22 (101351769): fibroblast growth factor 22 [K04358]
* FGF5 (101347190): fibroblast growth factor 5 isoform X1 [K04358]
* FGF19 (101354028): fibroblast growth factor 19 [K22603]
* FGF21 (101356236): fibroblast growth factor 21 [K22429]
* FGF23 (101351251): fibroblast growth factor 23 [K22428]
* FGFR1 (101342270): fibroblast growth factor receptor 1 [K04362; EC 2.7.10.1]
* IGF1 (101361934): insulin-like growth factor 1 [K05459]
* 101355333: insulin-like growth factor 1 receptor [K05087; EC 2.7.10.1]
* EGF (101355971): epidermal growth factor [K04357]
* EGFR (101356822): epidermal growth factor receptor [K04361; EC 2.7.10.1]
* KIT (101357486): mast/stem cell growth factor receptor Kit [K05091; EC 2.7.10.1]
* SHC1 (101358105): SHC-transforming protein 1 [K06279]
* SHC2 (101359726): SHC-transforming protein 2 [K17447]
* SHC3 (101360084): SHC-transforming protein 3 [K17448]
* SHC4 (101355900): SHC-transforming protein 4 [K17449]
* GRB2 (101359012): growth factor receptor-bound protein 2 [K04364]
* SOS1 (101359592): son of sevenless [K03099]
* SOS2 (101347392): son of sevenless [K03099]
* HRAS (101342804): GTPase HRas isoform X2 [K02833]
* KRAS (101347525): GTPase KRas isoform X3 [K07827]
* NRAS (101344230): GTPase NRas isoform X1 [K07828]
* ARAF (101351589): A-Raf proto-oncogene serine/threonine-protein kinase [K08845; EC 2.7.11.1]
* BRAF (101353421): B-Raf proto-oncogene serine/threonine-protein kinase [K04365; EC 2.7.11.1]
* RAF1 (101357840): RAF proto-oncogene serine/threonine-protein kinase [K04366; EC 2.7.11.1]
* MAP2K1 (101343332): mitogen-activated protein kinase kinase 1 [K04368; EC 2.7.12.2]
* MAP2K2 (101341078): mitogen-activated protein kinase kinase 2 [K04369; EC 2.7.12.2]
* MAPK3 (101340589): mitogen-activated protein kinase 1/3 [K04371; EC 2.7.11.24]
* MAPK1 (101358526): mitogen-activated protein kinase 1/3 [K04371; EC 2.7.11.24]
* PIK3CB (101358678): phosphatidylinositol 4,5-bisphosphate 3-kinase catalytic subunit beta isoform isoform X1 [K00922; EC 2.7.1.153]
* PIK3CA (101346849): phosphatidylinositol 4,5-bisphosphate 3-kinase catalytic subunit alpha isoform isoform X1 [K00922; EC 2.7.1.153]
* PIK3CD (101359658): phosphatidylinositol 4,5-bisphosphate 3-kinase catalytic subunit delta isoform isoform X2 [K00922; EC 2.7.1.153]
* PIK3R3 (101351035): phosphatidylinositol 3-kinase regulatory subunit gamma [K02649]
* PIK3R2 (101343804): phosphatidylinositol 3-kinase regulatory subunit beta [K02649]
* PIK3R1 (101347746): phosphatidylinositol 3-kinase regulatory subunit alpha isoform X1 [K02649]
* PTEN (101355243): phosphatidylinositol-3,4,5-trisphosphate 3-phosphatase and dual-specificity protein phosphatase PTEN [K01110; EC 3.1.3.16, 3.1.3.48, 3.1.3.67]
* AKT1 (101360493): RAC serine/threonine-protein kinase [K04456; EC 2.7.11.1]
* AKT2 (101356099): RAC serine/threonine-protein kinase [K04456; EC 2.7.11.1]
* AKT3 (101350197): RAC serine/threonine-protein kinase [K04456; EC 2.7.11.1]
* MTOR (101343808): serine/threonine-protein kinase mTOR [K07203; EC 2.7.11.1]
* RPS6KB2 (101343535): ribosomal protein S6 kinase beta [K04688; EC 2.7.11.1]
* RPS6KB1 (101354510): ribosomal protein S6 kinase beta [K04688; EC 2.7.11.1]
* JAG1 (101354200): protein jagged-1 [K06052]
* JAG2 (101361011): protein jagged-2 [K21635]
* DLL1 (101360018): delta-like protein 1 [K06051]
* DLL4 (101351506): delta-like protein 4 [K06051]
* DLL3 (101361650): delta-like protein 3 [K06051]
* NOTCH1 (101348816): neurogenic locus notch homolog protein 1 [K02599]
* NOTCH2 (101356889): neurogenic locus notch homolog protein 2 isoform X2 [K20994]
* NOTCH3 (101358955): neurogenic locus notch homolog protein 3 [K20995]
* NOTCH4 (101356189): neurogenic locus notch homolog protein 4 isoform X1 [K20996]
* HES1 (101350794): transcription factor HES-1 [K06054]
* HES5 (101348791): transcription factor HES-5 [K06055]
* HEY1 (101342441): hairy/enhancer-of-split related with YRPW motif protein 1 isoform X2 [K09091]
* HEYL (101355840): hairy/enhancer-of-split related with YRPW motif-like protein [K09091]
* HEY2 (101342863): hairy/enhancer-of-split related with YRPW motif protein 2 [K09091]
* FLT4 (101340931): vascular endothelial growth factor receptor 3 [K05097; EC 2.7.10.1]
* CDKN1A (101342008): cyclin-dependent kinase inhibitor 1A [K06625]
* NFKB2 (101352683): nuclear factor NF-kappa-B p100 subunit isoform X1 [K04469]
* WNT2 (101344186): protein Wnt-2 [K00182]
* WNT2B (101351340): protein Wnt-2b [K00182]
* WNT3A (101345396): protein Wnt-3a [K00312]
* WNT3 (101341899): proto-oncogene Wnt-3 [K00312]
* WNT5A (101358885): protein Wnt-5a isoform X2 [K00444]
* WNT5B (101359902): protein Wnt-5b [K00444]
* WNT6 (101341737): LOW QUALITY PROTEIN: protein Wnt-6 [K00445]
* WNT7A (101341781): protein Wnt-7a [K00572]
* WNT7B (101348949): protein Wnt-7b [K00572]
* WNT8B (101342296): protein Wnt-8b [K00714]
* WNT8A (101342423): protein Wnt-8a [K00714]
* WNT9A (101360002): protein Wnt-9a [K01064]
* WNT9B (101342156): protein Wnt-9b [K01064]
* WNT10A (101347671): protein Wnt-10a [K01357]
* WNT10B (101351717): protein Wnt-10b [K01357]
* WNT11 (101340313): protein Wnt-11 [K01384]
* WNT16 (101359317): protein Wnt-16 [K01558]
* FZD1 (101348994): frizzled-1 [K02432]
* FZD7 (101347003): frizzled-7 [K02432]
* FZD2 (101347661): frizzled-2 [K02235]
* FZD3 (101357820): frizzled-3 [K02329]
* FZD4 (101359840): frizzled-4 [K02354]
* FZD8 (101361647): frizzled-8 [K02375]
* FZD5 (101358150): frizzled-5 [K02375]
* FZD6 (101348322): frizzled-6 [K02376]
* FZD10 (101356576): frizzled-10 [K02842]
* FZD9 (101360249): frizzled-9 [K02842]
* LRP5 (101355288): low-density lipoprotein receptor-related protein 5 [K03068]
* LRP6 (101358700): low-density lipoprotein receptor-related protein 6 isoform X2 [K03068]
* DVL3 (101362049): segment polarity protein dishevelled homolog DVL-3 [K02353]
* DVL2 (101360142): segment polarity protein dishevelled homolog DVL-2 [K02353]
* DVL1 (101353682): segment polarity protein dishevelled homolog DVL-1 isoform X1 [K02353]
* FRAT1 (101352077): proto-oncogene FRAT1 [K03069]
* FRAT2 (101352330): GSK-3-binding protein FRAT2 [K03096]
* GSK3B (101349186): glycogen synthase kinase 3 beta [K03083; EC 2.7.11.26]
* AXIN1 (101346985): axin 1 [K02157]
* AXIN2 (101347495): axin 2 [K04385]
* APC2 (101346660): adenomatosis polyposis coli protein [K02085]
* APC (101341158): adenomatosis polyposis coli protein [K02085]
* CTNNB1 (101351897): catenin beta 1 [K02105]
* CSNK1A1 (101341353): casein kinase I isoform X1 [K08957; EC 2.7.11.1]
* TCF7 (101350837): LOW QUALITY PROTEIN: transcription factor 7 [K02620]
* TCF7L1 (101341696): transcription factor 7-like 1 [K04490]
* TCF7L2 (101345532): transcription factor 7-like 2 isoform X1 [K04491]
* LEF1 (101345125): lymphoid enhancer-binding factor 1 isoform X2 [K04492]
* TP53 (101351852): cellular tumor antigen p53 [K04451]
* GADD45A (101353013): growth arrest and DNA-damage-inducible protein [K04402]
* GADD45G (101361119): growth arrest and DNA-damage-inducible protein [K04402]
* GADD45B (101348099): growth arrest and DNA-damage-inducible protein [K04402]
* BAX (101356564): apoptosis regulator BAX [K02159]
* BAK1 (101341201): bcl-2 homologous antagonist\/killer [K14021]
* DDB2 (101349998): DNA damage-binding protein 2 [K10140]
* POLK (101359617): DNA polymerase kappa [K03511; EC 2.7.7.7]
* CDK4 (101355276): cyclin-dependent kinase 4 [K02089; EC 2.7.11.22]
* RB1 (101355952): retinoblastoma-associated protein isoform X3 [K06618]
* E2F1 (101357348): transcription factor E2F1 [K17454]
* E2F2 (101357556): transcription factor E2F2 [K09389]
* E2F3 (101346679): transcription factor E2F3 isoform X1 [K06620]
* BRCA1 (101356605): breast cancer type 1 susceptibility protein [K10605; EC 2.3.2.27]
* 101352659: breast cancer type 2 susceptibility protein [K08775]
* BRCA2 (111818977): breast cancer type 2 susceptibility protein-like [K08775]

## Compounds on the reference map, across all species
Progesterone; Estradiol-17beta; Phosphatidylinositol-3,4,5-trisphosphate

The pathway described above: Breast cancer - Trichechus manatus latirostris (Florida manatee)
KEGG pathway tmu05224
Class: Human Diseases > Cancer: specific types

Breast cancer is the leading cause of cancer death among women worldwide. The vast majority of breast cancers are carcinomas that originate from cells lining the milk-forming ducts of the mammary gland. The molecular subtypes of breast cancer, which are based on the presence or absence of hormone receptors (estrogen and progesterone subtypes) and human epidermal growth factor receptor-2 (HER2), include: hormone receptor positive and HER2 negative (luminal A subtype), hormone receptor positive and HER2 positive (luminal B subtype), hormone receptor negative and HER2 positive (HER2 positive), and hormone receptor negative and HER2 negative (basal-like or triple-negative breast cancers (TNBCs)). Hormone receptor positive breast cancers are largely driven by the estrogen/ER pathway. In HER2 positive breast tumours, HER2 activates the PI3K/AKT and the RAS/RAF/MAPK pathways, and stimulate cell growth, survival and differentiation. In patients suffering from TNBC, the deregulation of various signalling pathways (Notch and Wnt/beta-catenin), EGFR protein have been confirmed. In the case of breast cancer only 8% of all cancers are hereditary, a phenomenon linked to genetic changes in BRCA1 or BRCA2. Somatic mutations in only three genes (TP53, PIK3CA and GATA3) occurred at >10% incidence across all breast cancers.

## Related pathways
* Homologous recombination; MAPK signaling pathway; Cell cycle; p53 signaling pathway; PI3K-Akt signaling pathway; Wnt signaling pathway; Notch signaling pathway; Estrogen signaling pathway
